Organism: Salegentibacter salinarum. Proteins placed by automatic annotation (unreviewed entries).

Sub-pathway: GMP from XMP (L-Gln route)
Step 1 of 1: GMP synthase (glutamine-hydrolyzing) (EC 6.3.5.2). Genes: guaA (APR41_04290, A0A2N0TUI7)
  XMP + L-glutamine + ATP + H2O = GMP + L-glutamate + AMP + diphosphate + 2 H(+) [RHEA:11680]

Pathway: GMP biosynthesis (purine metabolism) in Salegentibacter salinarum.
